MapMan bin: Protein modification > targeting peptide maturation > endomembrane system > gamma secretase complex > component APH1
Species: Aquilegia oxysepala
Database: MapMan bin assignment (PLAZA 5.0)
Identifier: 18.11.1.5.4
Parent bin: Protein modification > targeting peptide maturation > endomembrane system > gamma secretase complex

Genes assigned to this bin (1):
- Aqoxy2G04100
